EMBL GEMs Allochromatium warmingii DSM 173: Oxidative Phosphorylation
Organism: Allochromatium warmingii DSM 173
20 reactions and 28 genes.
The model file names no subsystems; reactions are grouped by the subsystem or pathway that their identifiers have in BiGG, VMH, KEGG or MetaCyc, so a group may be only a fragment of its pathway.

- ADP [cytosol] + Phosphate [cytosol] + 4 H+ [periplasm] → ATP [cytosol] + 3 H+ [cytosol] + H2O [cytosol]. ATP synthase (four protons for one ATP) (periplasm) (EC 3.6.3.14), encoded by WP_091331945.1 and WP_091331946.1 and WP_091331949.1 and WP_091331951.1 and WP_091331953.1 and WP_091331954.1 and WP_091331956.1 and WP_091331958.1.
- ATP [cytosol] + H2O [cytosol] + Calcium [extracellular space] → ADP [cytosol] + Calcium [cytosol] + H+ [cytosol] + Phosphate [cytosol]. Calcium transport via ABC system (EC 3.6.3.8), encoded by WP_091334950.1.
- 2 H+ [cytosol] + 0.5 O2 [cytosol] + Ubiquinol-8 [cytosol] → H2O [cytosol] + Ubiquinone-8 [cytosol] + 2 H+ [extracellular space]. Cytochrome oxidase bd (ubiquinol-8: 2 protons), encoded by WP_091334190.1 and WP_091334192.1.
- 2 H+ [cytosol] + 0.5 O2 [cytosol] + Ubiquinol-8 [cytosol] → H2O [cytosol] + Ubiquinone-8 [cytosol] + 2 H+ [periplasm]. Cytochrome oxidase bd (ubiquinol-8: 2 protons) (periplasm), encoded by WP_091334190.1 and WP_091334192.1.
- 2 H+ [cytosol] + H2 [cytosol] + Ubiquinone-8 [cytosol] → Ubiquinol-8 [cytosol] + 2 H+ [extracellular space]. Hydrogenase (ubiquinone-8: 2 protons), encoded by WP_091332302.1 and WP_091332305.1.
- 2 H+ [cytosol] + H2 [cytosol] + Ubiquinone-8 [cytosol] → Ubiquinol-8 [cytosol] + 2 H+ [periplasm]. Hydrogenase (ubiquinone-8: 2 protons) (periplasm), encoded by (WP_091332302.1 and WP_091332305.1) or (WP_091332302.1 and WP_091332303.1 and WP_091332304.1 and WP_091332305.1).
- H+ + Nicotinamide adenine dinucleotide phosphate - reduced + Ubiquinone-8 → Nicotinamide adenine dinucleotide phosphate + Ubiquinol-8 in the cytosol. NADPH Quinone Reductase (Ubiquinone-8), encoded by WP_091334667.1.
- Nicotinamide adenine dinucleotide + Nicotinamide adenine dinucleotide phosphate - reduced → Nicotinamide adenine dinucleotide - reduced + Nicotinamide adenine dinucleotide phosphate in the cytosol. NAD transhydrogenase (EC 1.6.1.3), encoded by (WP_091331873.1 and WP_091331877.1) or (WP_091331875.1 and WP_091331877.1).
- H+ + Nicotinamide adenine dinucleotide phosphate - reduced + Ubiquinone → Nicotinamide adenine dinucleotide phosphate + Ubiquinol in the cytosol. QRr, encoded by WP_091334667.1.
- Ubiquinone-8 + Succinate → Fumarate + Ubiquinol-8 in the cytosol. Succinate dehydrogenase (irreversible), encoded by WP_091331367.1 and WP_091331821.1 and WP_091331823.1 and WP_091334751.1.
- Nicotinamide adenine dinucleotide - reduced [cytosol] + Nicotinamide adenine dinucleotide phosphate [cytosol] + 2 H+ [extracellular space] → 2 H+ [cytosol] + Nicotinamide adenine dinucleotide [cytosol] + Nicotinamide adenine dinucleotide phosphate - reduced [cytosol]. NAD(P) transhydrogenase (EC 1.6.1.1), encoded by WP_091331873.1 and WP_091331877.1.
- Nicotinamide adenine dinucleotide - reduced [cytosol] + Nicotinamide adenine dinucleotide phosphate [cytosol] + 2 H+ [periplasm] → 2 H+ [cytosol] + Nicotinamide adenine dinucleotide [cytosol] + Nicotinamide adenine dinucleotide phosphate - reduced [cytosol]. NAD(P) transhydrogenase (periplasm) (EC 1.6.1.1), encoded by (WP_091331873.1 and WP_091331877.1) or (WP_091331875.1 and WP_091331877.1).
- H+ + Nicotinamide adenine dinucleotide phosphate - reduced + Oxidized thioredoxin → Nicotinamide adenine dinucleotide phosphate + Reduced thioredoxin in the cytosol. Thioredoxin reductase (NADPH) (EC 1.8.1.9), encoded by WP_091332388.1 or WP_091332811.1 or WP_091335566.1 or (WP_091332388.1 and WP_091332665.1) or (WP_091332388.1 and WP_091335566.1).
- 2 H+ [cytosol] + Menaquinol 8 [cytosol] + 0.5 O2 [cytosol] → H2O [cytosol] + Menaquinone 8 [cytosol] + 2 H+ [periplasm]. Cytochrome oxidase bd (menaquinol-8: 2 protons) (periplasm), encoded by WP_091334190.1 and WP_091334192.1.
- 2 H+ [cytosol] + H2 [cytosol] + Menaquinone 8 [cytosol] → Menaquinol 8 [cytosol] + 2 H+ [periplasm]. Hydrogenase (menaquinone8: 2 protons) (periplasm), encoded by (WP_091332302.1 and WP_091332305.1) or (WP_091332302.1 and WP_091332303.1 and WP_091332304.1 and WP_091332305.1).
- H+ + Menaquinone 8 + Nicotinamide adenine dinucleotide - reduced → Menaquinol 8 + Nicotinamide adenine dinucleotide in the cytosol. NADH dehydrogenase (menaquinone-8 & 0 protons), encoded by WP_091332492.1.
- H+ + Menaquinone 8 + Nicotinamide adenine dinucleotide phosphate - reduced → Menaquinol 8 + Nicotinamide adenine dinucleotide phosphate in the cytosol. NADPH Quinone Reductase (Menaquinone-8), encoded by WP_091332492.1.
- 2-Demethylmenaquinone 8 [cytosol] + 2 H+ [cytosol] + H2 [cytosol] → 2-Demethylmenaquinol 8 [cytosol] + 2 H+ [extracellular space]. Hydrogenase (Demethylmenaquinone-8: 2 protons) (EC 1.18.99.1), encoded by WP_091332302.1 and WP_091332305.1.
- 2-Demethylmenaquinol 8 [cytosol] + H+ [extracellular space] + Trimethylamine N-oxide [extracellular space] → 2-Demethylmenaquinone 8 [cytosol] + H2O [extracellular space] + Trimethylamine [extracellular space]. Trimethylamine N-oxide reductase (demethylmenaquinol 8), no gene assigned.
- 2-Demethylmenaquinone 8 [cytosol] + 2 H+ [cytosol] + H2 [cytosol] → 2-Demethylmenaquinol 8 [cytosol] + 2 H+ [periplasm]. Hydrogenase (Demethylmenaquinone-8: 2 protons) (periplasm) (EC 1.18.99.1), encoded by (WP_091332302.1 and WP_091332305.1) or (WP_091332302.1 and WP_091332303.1 and WP_091332304.1 and WP_091332305.1).

Genes: WP_091331945.1, WP_091331946.1, WP_091331949.1, WP_091331951.1, WP_091331953.1, WP_091331954.1, WP_091331956.1, WP_091331958.1, WP_091334950.1, WP_091334190.1, WP_091334192.1, WP_091332302.1, WP_091332305.1, WP_091332303.1, WP_091332304.1, WP_091332492.1, WP_091334667.1, WP_091331873.1, WP_091331877.1, WP_091331875.1, WP_091331367.1, WP_091331821.1, WP_091331823.1, WP_091334751.1, WP_091332388.1, WP_091332811.1, WP_091335566.1, WP_091332665.1